Carbohydrate-active enzymes of one genome, by CAZy family (JGI protein ids).
Glycoside Hydrolases (GH) in 259 proteins; GlycosylTransferases (GT) in 98 proteins; Polysaccharide Lyases (PL) in 11 proteins; Carbohydrate Esterases (CE) in 27 proteins; Auxiliary Activitys (AA) in 99 proteins; Carbohydrate-Binding Modules (CBM) in 53 proteins

GH1
  229357
  407451
GH2
  123882
  396946
  423407
  123786
  447225
  444035
  426740
  414315
  255550
GH3
  455085
  286494
  215930
  447514
  304778
  398765
  436443
  449924
  425238
  432233
  449426
  269002
  139964
  424085
  415272
  444484
  168431
  433319
GH5
  141197
  445221
  436511
  221392
  433744
  162368
  423496
  72838
  117911
  129351
  118893
  448471
  332928
  35916
  257852
  5459
  330724
  450466
  449129
GH6
  288537
GH7
  408667
  346569
  411875
  230452
  195386
GH10
  406125
  314826
GH11
  438810
  446846
  447568
GH12
  418196
GH13
  262235
  435203
  415244
  424723
GH13+GH133
  155302
GH15
  141261
GH15+CBM20
  7471
GH16
  182766
  173161
  217170
  256273
  139398
  444157
  183030
  420972
  434438
  436905
  346291
  456196
  379779
  328989
  156757
GH16+CBM1
  453947
GH17
  440261
  227008
  454707
  160124
  401957
  438075
  439532
GH18
  193319
  74676
  473
  193178
  246233
  421289
  332535
  404281
  324917
  433637
  253720
  401491
  64670
  431088
GH18+CBM1
  419250
GH18+CBM18
  454194
GH18+CBM18+GH18
  456931
GH20
  442877
  407417
GH27
  457557
GH27+CBMnc
  442328
GH28
  317723
  435732
  75334
  453907
GH29
  101562
  429006
GH30
  392229
  454759
  421456
GH31
  405053
  433321
  405830
  419094
  450082
  442017
GH32
  35529
GH35
  332150
  419573
  452842
  233116
GH36
  442580
  442294
GH37
  113348
  439916
GH38
  161324
GH43
  345339
  427773
  178079
  403151
  442324
  406116
  432241
  419687
  228843
  71757
  416451
GH43+CBM35
  447564
  423238
  204491
GH43+CBM66
  399661
GH43+CBM91
  422627
  108323
  433158
GH43+CBMnc
  346220
GH47
  427928
  449142
  274752
  418678
  89155
  443694
  225607
  213570
  348013
GH51
  132052
  22359
GH53
  167251
GH54+CBM42
  76464
GH55
  210381
  35105
  436363
  342154
  445116
  121134
  423673
GH62
  344429
GH63
  440749
GH64
  339896
  454009
  434073
GH67
  433725
GH71
  391622
  454205
GH72
  19869
  447094
  422403
  22006
GH72+CBM43
  83701
  410089
GH75
  446111
  439619
GH76
  399156
  379897
  244683
  364484
  241801
  427552
  150424
  354511
  221609
  255619
  305493
GH78
  457681
  436696
  277927
  439413
GH79
  71156
  439467
  452060
  420060
  215284
  451167
GH81
  337963
GH92
  455059
  431224
  439617
  118750
  448571
  290967
GH93
  438740
  454248
  446473
  79854
  14193
GH94
  346407
GH105
  428705
  34531
  139195
GH115
  454253
GH125
  414789
  119241
  409788
GH127
  449200
GH128
  390813
  402576
  398026
GH131
  445294
GH132
  442823
  223453
GH142
  414959
GH146
  439334
GH152
  404179
GH154
  378891
GHnc
  397544
  438460
  384559
  69236
  396695
  417848
GT1
  421886
  452405
  444622
  263420
  4471
  291779
  433897
  398820
  454681
GT2
  153034
  444705
  97482
  414724
  411224
  450040
  399678
  447329
  150031
  451671
  447732
  416250
  452856
GT3
  412506
GT4
  448449
  450766
  395330
  395659
  450331
GT8
  400713
  457470
  435587
  454328
GT15
  339127
  419668
  399767
  372991
  400677
  421183
GT17
  351862
GT20
  399628
  118178
  445619
GT21
  277420
GT22
  47906
  435318
  421435
  406908
GT24
  207158
GT31
  224216
  420197
  398435
GT32
  403272
  442604
  402913
GT33
  51900
GT34
  397497
  156736
GT35
  447256
GT39
  397694
  401497
  428669
GT41
  449727
GT48
  207707
GT50
  132960
GT57
  382545
  173985
GT58
  251813
GT59
  416673
GT62
  292611
  158787
  201747
  385031
GT66
  448072
GT69
  414417
  408766
GT76
  449588
GT90
  221059
  408412
  85984
  448590
  70719
GT139
  419670
GTnc
  456499
  443387
  436006
  129803
  55230
  411788
  445286
  148255
  438841
  419961
  444290
  402781
  454124
  139429
  226912
  411910
PL1
  420863
PL3
  125049
PL4
  451808
  437946
  391508
  333445
  440363
PL20
  407544
  331949
PL26
  418100
PL42
  427732
CE1
  447061
  410890
  305950
  423862
CE3
  435941
CE4
  443521
  421334
  401901
CE5
  442411
  328995
  312461
  402352
  437470
  443148
CE8
  333453
CE8+CE8+CE8+CE8+CE8
  402214
CE9
  433306
CE12
  103659
  387442
CE15
  398819
  272483
  430476
CE16
  437558
  439818
CEnc
  403004
AA1
  451883
  243892
  359528
  457271
  282245
  55436
  449878
  275162
  21405
AA2
  400958
  148424
  340968
  264815
AA3
  439980
  415488
  439790
  455130
  450774
  47603
  131416
  12030
  325341
  49780
  40508
  450630
  374203
  122771
  135124
  454110
  454661
  454450
  428957
  419221
  445759
  443793
  121816
  451741
  434204
  442033
  447853
  423711
  448625
  426655
  39222
  173687
  219501
  382219
  404126
  451687
AA4
  455880
  241425
  449719
AA5
  437097
AA6
  450247
AA7
  443076
  80319
AA8
  101260
  391186
  287732
AA8+AA3
  438447
AA8+AA3+CBM1
  451748
AA9
  406452
  183589
  3526
  420185
  353605
  400085
  230642
  314138
  340529
  272410
  451792
  407510
  279126
  406728
  443483
  438446
  42305
  270844
  421865
  430562
  430478
  332959
AA9+CBM1
  257485
  204906
  34770
  455941
AA11
  439305
  413165
  347114
  32771
AA12
  441097
  452689
  391936
AA13+CBM20
  455417
AA14
  432016
AA16
  324958
CBM18
  448479
CBM18+CBM18+CE4
  440087
CBM18+CBM18+GH18
  442540
CBM18+CE4+CBM18
  322021
CBM18+GH16
  432911
CBM18+GH18
  440700
  448968
  428146
CBM21
  281230
CBM48
  438544
CBM48+GH13
  396456
CBM50
  408617
  35368
  448498
CBM50+CBM50
  377499
  417201
  92439
CBM50+CBM50+CBM18+GH18
  416512
CBM50+CBM50+CBM18+GH18+CBM24+CBM24
  443726
CBM50+CBM50+CBM50
  452388
  246243
CBM50+CBM50+CBM50+CBM18+GH18
  450401
CBM50+CBM50+CBM50+CBM50+CBM50
  452567
CBM52
  430756
CBMnc
  411758
  413181

The entry described above is Hypoxylon cercidicola CBS 119009 v1.0 (Hypcer1).